Tyrosine metabolism in Sagittula stellata E 37
Subsystem of EMBL GEMs Sagittula stellata E 37, a genome-scale metabolic model of Sagittula stellata E 37. It holds 6 reactions and 7 genes.
The model file names no subsystems; reactions are grouped by the subsystem or pathway that their identifiers have in BiGG, VMH, KEGG or MetaCyc, so a group may be only a fragment of its pathway.

1. 4 Hydroxyphenylpyruvateoxygen oxidoreductase, EC 1.13.11.27
   3-(4-Hydroxyphenyl)pyruvate + O2 => CO2 + Homogentisate  (cytosol)
   Genes: WP_005856262.1

2. Homogentisateoxygen 1 2 oxidoreductase  decyclizing, EC 1.13.11.5
   O2 + Homogentisate => H+ + 4 Maleylacetoacetate  (cytosol)
   Genes: WP_040604283.1

3. Maleylacetoacetate isomerase, EC 5.2.1.2
   4 Maleylacetoacetate => 4 Fumarylacetoacetate  (cytosol)
   Genes: WP_040605020.1

4. Fumarylacetoacetase, EC 3.7.1.2
   H2O + 4 Fumarylacetoacetate => Acetoacetate + Fumarate + H+  (cytosol)
   Genes: WP_040604284.1

5. 2-hydroxyhepta-2,4-diene-1,7-dioate isomerase
   2-Hydroxyhepta-2-4-dienedioate <=> 2-Oxohept-3-ene-1,7-dioate  (cytosol)
   Genes: WP_005856402.1 or WP_040605280.1

6. 2-oxo-hept-3-ene-1,7-dioate hydratase, EC 4.2.1.-
   H2O + 2-Oxohept-3-ene-1,7-dioate => 2,4-Dihydroxyhept-2-enedioate  (cytosol)
   Genes: WP_005856739.1